Vesicle trafficking > post-Golgi trafficking > clathrin coated vesicle (CCV) machinery > AP-2 cargo adaptor complex > large subunit beta (AP1/2B)
Phyllostachys edulis, MapMan bin assignment (PLAZA 5.0)

Identifier: 22.3.1.3.2
Parent bin: Vesicle trafficking > post-Golgi trafficking > clathrin coated vesicle (CCV) machinery > AP-2 cargo adaptor complex

Genes assigned to this bin (2):
- PH02Gene10421
- PH02Gene42459
